EMBL GEMs Aestuariibacter salexigens DSM 15300: Transport, Outer Membrane
Organism: Aestuariibacter salexigens DSM 15300
19 reactions and 8 genes.
The model file names no subsystems; reactions are grouped by the subsystem or pathway that their identifiers have in BiGG, VMH, KEGG or MetaCyc, so a group may be only a fragment of its pathway.

1. 3,4DHBZt2
   3,4-Dihydroxybenzoate [extracellular space] ⇌ 3,4-Dihydroxybenzoate [periplasm]
   Genes: WP_026374741.1

2. 4-hydroxybenzaldehyde transport via diffusion (extracellular to periplasm)
   4-Hydroxybenzaldehyde [extracellular space] ⇌ 4-Hydroxybenzaldehyde [periplasm]
   Genes: WP_026376863.1

3. Arsenate transporter (extracellular to periplasm)
   Arsenate [extracellular space] ⇌ Arsenate [periplasm]
   Genes: WP_026376863.1

4. Butanol transport via diffusion (extracellular to periplasm)
   Butanol [extracellular space] ⇌ Butanol [periplasm]
   Genes: WP_026376863.1

5. Benzaldehyde transport via diffusion (Extra-organism to periplasm)
   Benzaldehyde [periplasm] ⇌ Benzaldehyde [extracellular space]
   Genes: WP_026376863.1

6. Fe-enterobactin transport via ton system (extracellular)
   Fe-enterobactin [extracellular space] + H+ [periplasm] → H+ [cytosol] + Fe-enterobactin [periplasm]
   Genes: WP_026374497.1 and WP_026374498.1 and WP_026375540.1

7. Ferrioxamine B fe transport via diffusion extracellular to periplasm
   Ferrioxamine-B-fe [extracellular space] ⇌ Ferrioxamine-B-fe [periplasm]

8. Guanine transport via diffusion (extracellular to periplasm)
   Guanine [extracellular space] ⇌ Guanine [periplasm]
   Genes: WP_026376863.1

9. Bicarbonate transport via diffusion (extracellular to periplasm)
   Bicarbonate [extracellular space] ⇌ Bicarbonate [periplasm]

10. Isobutyrate transport via diffusion (extracellular to periplasm)
   Isobutyrate [extracellular space] ⇌ Isobutyrate [periplasm]
   Genes: WP_026376863.1

11. KDO(2)-lipid IV A transport via vector (periplasm to extracellular)
   KDO(2)-lipid IV(A) [periplasm] → KDO(2)-lipid IV(A) [extracellular space]

12. Octadecenoate (n-C18:1) transport via facilitated irreversible diffusion (extracellular to periplasm)
   Octadecenoate (n-C18:1) [extracellular space] → Octadecenoate (n-C18:1) [periplasm]

13. Oxalate:Formate antiporter (extracellular to periplasm)
   Oxalate [extracellular space] ⇌ Oxalate [periplasm]
   Genes: WP_026376863.1

14. Toluene  outer membrane porin transport
   Toluene [extracellular space] ⇌ Toluene [periplasm]
   Genes: WP_026376863.1

15. Tetradecenoate transport via facilitated irreversible diffusion (extracellular to periplasm)
   Tetradecenoate (n-C14:1) [extracellular space] → Tetradecenoate (n-C14:1) [periplasm]

16. Novobiocin transport via diffusion (extracellular to periplasm)
   Novobiocin [extracellular space] ⇌ Novobiocin [periplasm]
   Genes: none (spontaneous)

17. Novobiocin transport via TolC system
   H+ [periplasm] + Novobiocin [periplasm] → H+ [cytosol] + Novobiocin [extracellular space]
   Genes: WP_026374814.1 and WP_026376308.1 and WP_026376364.1

18. Rifampin transport via diffusion (extracellular to periplasm)
   Rifampin [extracellular space] ⇌ Rifampin [periplasm]
   Genes: none (spontaneous)

19. Rifampin transport via TolC system
   H+ [periplasm] + Rifampin [periplasm] → H+ [cytosol] + Rifampin [extracellular space]
   Genes: WP_026374814.1 and WP_026376308.1 and WP_026376364.1